Exchange and demand reactions in Actinomadura hibisca NBRC 15177
Subsystem of EMBL GEMs Actinomadura hibisca NBRC 15177, a genome-scale metabolic model of Actinomadura hibisca NBRC 15177. It holds 206 reactions.

Boundary reactions, extracellular space, both ways: (S)-Propane-1,2-diol; D-Glucose; H2O; H+; 2 Hydroxymethyl phenol; L-Leucine; 3 Hydroxyphenylacetic acid; 3-Methylbutanoic acid; 4-Hydroxybenzaldehyde; 4-Hydroxybenzoate; L-Alanine; 4-Hydroxy-L-threonine; Chloride; L-Arabinose; L Arabinitol; 4-Aminobutanoate; Acetaldehyde; N-Acetyl-D-glucosamine; Acetate; Choline; Phosphate; Acetyl-cystine-bimane; Inosine; Ammonium; Adenine; Acetamide; Agmatine; 2-Oxoglutarate; L-Malate; D-Alanyl-D-alanine; L-Asparagine; D-Alanine; L-Glutamine; Glycine; L-Serine; L-Threonine; L-Arginine; Allantoin; AMP; Cys-Gly; Maltose; N-Acetyl-D-glucosamine(anhydrous)N-Acetylmuramic acid; D Arabinose; Fe3+; Arbutin; L-Lysine; Ornithine; Arsenite; Arsenate; Potassium; L-Proline; Beta-Alanine; Cellobiose; Methanol; Alpha Methyl D glucoside; Beta Methylglucoside; Bimane; Butanesulfonate; Butanesulfonate; Butyrate (n-C4:0); Benzyl alcohol; Benzoate; Calcium; Choline sulfate; Citrate; Magnesium; Mn2+; Co2+; Zinc; Succinate; Formate; Oxalate; CMP; CO2; L-Carnitine; Cytosine; Cu2+; O2; L-Glutamate; Cytidine; Deoxyadenosine; DAMP; Decanoate (n-C10:0); DCMP; Deoxycytidine; Dodecanoate (n-C12:0); DGMP; Deoxyguanosine; D-Lactate; Dimethyl sulfide; Dimethyl sulfoxide; Deoxyribose; D-Serine; DTMP; D-Galacturonate; Tetradecanoate (n-C14:0); Ethanolamine; Ethanesulfonate; Ethanesulfonate; Ethanol; H2; Fe2+; Enterochelin; Fumarate; D-Galactose; Galactitol; Reduced glutathione; D-Gluconate; D Gluconate; D-Glucuronate; Beta-1,3/1,4-glucan (Barley, n=6, Glc beta1->3,4 Glc); Beta-1,3/1,4-glucan (Barley, n=4, Glc beta1->3,4 Glc); Glycerol 3-phosphate; D-Glyceraldehyde; Glycine betaine; Glycolate; Glycogen; Glycerol; GMP; Guanosine; Guanine; Hydrogen sulfide; 3-hydroxycinnamic acid; Protoheme; Hexanesulfonate; L-Histidine; 4-Hydroxyphenylacetate; 3-(3-hydroxy-phenyl)propionate; Hydroquinone; Hypoxanthine; Taurine; Isobutyrate; Indole 3 acetaldehyde; L-Isoleucine; IMP; Myo-Inositol; Isethionic acid; Isethionate; Lactose; L-Lactate; Laminaribiose; Laminarin (n=30 repeat units, beta -1,3 glc); Maltoheptaose; Mannotetraose; Two linked disacharide pentapeptide murein units (uncrosslinked, middle of chain); Two disacharide linked murein units, pentapeptide crosslinked tetrapeptide (A2pm->D-ala) (middle of chain); Two disacharide linked murein units, pentapeptide corsslinked tripeptide (A2pm->A2pm) (middle of chain); Three linked disacharide pentapeptide murein units (uncrosslinked, middle of chain); Three disacharide linked murein units (pentapeptide crosslinked tetrapeptide (A2pm->D-ala) tetrapeptide corsslinked tetrapeptide (A2pm->D-ala)) (middle of chain); Two disacharide linked murein units, tetrapeptide corsslinked tetrapeptide (A2pm->D-ala) (middle of chain).

Boundary reactions, extracellular space, both ways: Three disacharide linked murein units (tetrapeptide crosslinked tetrapeptide (A2pm->D-ala) & tetrapeptide corsslinked tetrapeptide (A2pm->D-ala)) (middle of chain); Two linked disacharide pentapeptide and tetrapeptide murein units (uncrosslinked, middle of chain); Two linked disacharide tetrapeptide murein units (uncrosslinked, middle of chain); Two linked disacharide tetrapeptide and tripeptide murein units (uncrosslinked, middle of chain); Two linked disacharide pentapeptide and tripeptide murein units (uncrosslinked, middle of chain); L-Methionine; Molybdate; Undecaprenyl-diphospho-N-acetylmuramoyl-(N-acetylglucosamine)-L-ala-D-glu-meso-2,6-diaminopimeloyl-D-ala-D-ala; Undecaprenyl diphosphate; Methanesulfonate; Nitrite; UMP; Nitrate; Nitric oxide; Uridine; Undecaprenyl diphosphate galactose-rhamnose-mannose-abequose-acetyl; Octanoate (n-C8:0); Phenylacetic acid; Phthiocerol dimycocerosate A (Mtb); (R)-Pantothenate; Propionate (n-C3:0); L-Prolinylglycine; Putrescine; P-methyltoluene; Pyridoxine; Pyruvate; Sulfate; Urate; L-Valine; Raffinose; Spermidine; Urea; D-Ribose; Salmochelin-S4; Salicin; D-Sorbitol; Shikimate; Sulfur; Sulfoacetate; Sulfoacetate; D-tartrate; Thymine; Toluene; Trehalose; Thiosulfate; Uracil; Xanthine; Xanthosine 5'-phosphate; Xanthosine; Xylotriose; D-Xylose; Xylobiose; L-Xylulose.

Boundary reactions, cytosol, leaves the system: 4-Hydroxy-benzyl alcohol; Bis-molybdopterin guanine dinucleotide; Siroheme.